Organism: Balneicella halophila. Proteins placed by automatic annotation (unreviewed entries).

Sub-pathway: lipid IV(A) from (3R)-3-hydroxytetradecanoyl-[acyl-carrier-protein] and UDP-N-acetyl-alpha-D-glucosamine
Step 2 of 6: UDP-3-O-acyl-N-acetylglucosamine deacetylase (EC 3.5.1.108); 3-hydroxyacyl-[acyl-carrier-protein] dehydratase (EC 4.2.1.59). Genes: lpxC (C7377_0417, A0A7L4UQR6)
  a UDP-3-O-[(3R)-3-hydroxyacyl]-N-acetyl-alpha-D-glucosamine + H2O = a UDP-3-O-[(3R)-3-hydroxyacyl]-alpha-D-glucosamine + acetate [RHEA:67816]
  a (3R)-hydroxyacyl-[ACP] = a (2E)-enoyl-[ACP] + H2O [RHEA:13097]
Step 6 of 6: tetraacyldisaccharide 4'-kinase (EC 2.7.1.130). Genes: lpxK (C7377_1751, A0A7L4UN98)
  a lipid A disaccharide + ATP = a lipid IVA + ADP + H(+) [RHEA:67840]

Pathway: lipid IV(A) biosynthesis (glycolipid biosynthesis) in Balneicella halophila.
